Hedgehog signaling pathway - fly - Aedes albopictus (Asian tiger mosquito)
KEGG pathway aalb04341
Organism: Aedes albopictus (Asian tiger mosquito) (Eukaryotes > Animals > Insects > Diptera)
Projected from a reference pathway through KEGG orthologs, so not all of it need apply to this organism.
Class: Environmental Information Processing > Signal transduction

[Interactions and regulation (reference wiring, genes placed by orthology)]
  ptc/115264696 [PTCH1] inhibits smo/109414300 [SMO].
  hh/109397306 [HH]/115254539 [HH] binds 109418438 [BOI]/109426167 [BOI].
  hh/109397306 [HH]/115254539 [HH] activates ptc/115264696 [PTCH1] by binding.
  109418438 [BOI]/109426167 [BOI] binds ptc/115264696 [PTCH1].
  109401279 [COS2] binds ci, fu, 109416633 [PKA] group (109416633 [PKA], 109421435 [PKA], 109432573 [PKA], 115261557 [PKA]), gish group (gish, dco, 109415565 [CSNK1A], 109431105 [CSNK1A], 115253826 [CSNK1A], 115256864 [CSNK1A], 109621270 [CSNK1E]) and sgg.
  sgg activates ci by phosphorylation.
  gish group activates ci by phosphorylation.
  109416633 [PKA] group activates ci by phosphorylation.
  Smurf activates ptc/115264696 [PTCH1].
  fu activates 109401279 [COS2] and ci by phosphorylation.
  109401279 [COS2] binds smo/109414300 [SMO].
  gish group activates smo/109414300 [SMO] by phosphorylation.
  109416633 [PKA] group activates smo/109414300 [SMO] by phosphorylation.
  Gprk2/109403598 [GRK4_5_6] activates smo/109414300 [SMO] by phosphorylation.
  The complex of Cul1/109424293 [CUL1] + SkpA group (SkpA, 109399448 [SKP1], 109399984 [SKP1], 109399985 [SKP1], 109404283 [SKP1], 109404287 [SKP1], 109404293 [SKP1], 109404294 [SKP1], 109404296 [SKP1], 109404333 [SKP1], 109416654 [SKP1], 109416655 [SKP1], 109422979 [SKP1], 115254046 [SKP1], 115256733 [SKP1], 115256734 [SKP1], 115256735 [SKP1], 115257846 [SKP1], 115257860 [SKP1], 115257863 [SKP1], 115257865 [SKP1], 115257866 [SKP1], 115257874 [SKP1], 115257875 [SKP1], 115260003 [SKP1], 115263671 [SKP1], 115269634 [SKP1], 115269934 [SKP1], 115269938 [SKP1], 115269939 [SKP1], 115269940 [SKP1], 115269942 [SKP1], 115269944 [SKP1], 115269945 [SKP1], 115269946 [SKP1]) + Roc1a/109423057 [RBX1]/115260693 [RBX1] ubiquitinates ci.
  ci represses expression of rdx group (rdx, 109397344 [SPOP], 109397345 [SPOP], 109398294 [SPOP], 109401288 [SPOP], 109403774 [SPOP], 109406395 [SPOP], 109410347 [SPOP], 109413574 [SPOP], 109415696 [SPOP], 109420239 [SPOP], 115253583 [SPOP], 115254369 [SPOP], 115264197 [SPOP], 115266260 [SPOP]), ptc/115264696 [PTCH1] and 109621343 [EN].
  The complex of Cul3/109397500 [CUL3]/115255214 [CUL3] + rdx group ubiquitinates ci.
  ci induces expression of rdx group, ptc/115264696 [PTCH1] and 109621343 [EN].

[Genes]
  ptc (109422261): protein patched-like [K06225]
  115264696: protein patched-like [K06225]
  smo (109407233): protein smoothened-like [K06226]
  109414300: LOW QUALITY PROTEIN: protein smoothened-like [K06226]
  109401279: LOW QUALITY PROTEIN: kinesin-like protein costa [K06227]
  fu (109416096): LOW QUALITY PROTEIN: serine/threonine-protein kinase fused-like [K06228; EC 2.7.11.1]
  109416633: cAMP-dependent protein kinase catalytic subunit 1 [K04345; EC 2.7.11.11]
  109421435: cAMP-dependent protein kinase catalytic subunit beta-like [K04345; EC 2.7.11.11]
  109432573: cAMP-dependent protein kinase catalytic subunit beta-like [K04345; EC 2.7.11.11]
  115261557: cAMP-dependent protein kinase catalytic subunit 1 [K04345; EC 2.7.11.11]
  109415565: casein kinase I-like [K08957; EC 2.7.11.1]
  109431105: casein kinase I [K08957; EC 2.7.11.1]
  115253826: casein kinase I-like [K08957; EC 2.7.11.1]
  115256864: casein kinase I-like [K08957; EC 2.7.11.1]
  gish (109425583): casein kinase I isoform X1 [K08958; EC 2.7.11.1]
  dco (109421315): casein kinase I [K08960; EC 2.7.11.1]
  109621270: casein kinase I-like [K08960; EC 2.7.11.1]
  sgg (109415782): protein kinase shaggy isoform X1 [K03083; EC 2.7.11.26]
  ci (109399837): transcriptional activator cubitus interruptus isoform X1 [K16799]
  109424293: LOW QUALITY PROTEIN: cullin-1-like [K03347]
  Cul1 (115258731): cullin-1-like [K03347]
  109399448: E3 ubiquitin ligase complex SCF subunit sconC-like [K03094]
  109399984: S-phase kinase-associated protein 1-like [K03094]
  109399985: S-phase kinase-associated protein 1-like [K03094]
  SkpA (109403563): S-phase kinase-associated protein 1 [K03094]
  109404283: S-phase kinase-associated protein 1-like [K03094]
  109404287: S-phase kinase-associated protein 1-like [K03094]
  109404293: S-phase kinase-associated protein 1-like [K03094]
  109404294: S-phase kinase-associated protein 1-like [K03094]
  109404296: S-phase kinase-associated protein 1-like [K03094]
  109404333: S-phase kinase-associated protein 1-like [K03094]
  109416654: S-phase kinase-associated protein 1-like [K03094]
  109416655: S-phase kinase-associated protein 1-like [K03094]
  109422979: S-phase kinase-associated protein 1 [K03094]
  115254046: S-phase kinase-associated protein 1-like [K03094]
  115256733: S-phase kinase-associated protein 1-like [K03094]
  115256734: S-phase kinase-associated protein 1-like [K03094]
  115256735: S-phase kinase-associated protein 1-like [K03094]
  115257846: S-phase kinase-associated protein 1-like [K03094]
  115257860: S-phase kinase-associated protein 1-like [K03094]
  115257863: S-phase kinase-associated protein 1-like [K03094]
  115257865: S-phase kinase-associated protein 1-like [K03094]
  115257866: S-phase kinase-associated protein 1-like [K03094]
  115257874: S-phase kinase-associated protein 1-like [K03094]
  115257875: S-phase kinase-associated protein 1-like [K03094]
  115260003: S-phase kinase-associated protein 1-like [K03094]
  115263671: S-phase kinase-associated protein 1-like [K03094]
  115269634: S-phase kinase-associated protein 1-like [K03094]
  115269934: S-phase kinase-associated protein 1-like [K03094]
  115269938: S-phase kinase-associated protein 1-like [K03094]
  115269939: S-phase kinase-associated protein 1-like [K03094]
  115269940: S-phase kinase-associated protein 1-like [K03094]
  115269942: S-phase kinase-associated protein 1-like [K03094]
  115269944: S-phase kinase-associated protein 1-like [K03094]
  115269945: S-phase kinase-associated protein 1-like [K03094]
  115269946: suppressor of kinetochore protein 1-like [K03094]
  109423057: RING-box protein 1A [K03868; EC 2.3.2.32]
  Roc1a (109432379): RING-box protein 1A [K03868; EC 2.3.2.32]
  115260693: RING-box protein 1A [K03868; EC 2.3.2.32]
  109397344: uncharacterized protein LOC109397344 isoform X2 [K10523]
  109397345: speckle-type POZ protein-like [K10523]
  109398294: speckle-type POZ protein-like [K10523]
  rdx (109400045): protein roadkill isoform X3 [K10523]
  109401288: speckle-type POZ protein [K10523]
  109403774: speckle-type POZ protein-like [K10523]
  109406395: speckle-type POZ protein-like isoform X1 [K10523]
  109410347: speckle-type POZ protein-like [K10523]
  109413574: speckle-type POZ protein [K10523]
  109415696: speckle-type POZ protein-like [K10523]
  109420239: speckle-type POZ protein B-like [K10523]
  115253583: protein roadkill-like isoform X1 [K10523]
  115254369: protein roadkill-like isoform X1 [K10523]
  115264197: speckle-type POZ protein-like [K10523]
  115266260: speckle-type POZ protein-like [K10523]
  109621343: segmentation polarity homeobox protein engrailed [K09319]
  109397306: protein hedgehog-like [K06224]
  hh (109423199): protein hedgehog-like [K06224]
  115254539: LOW QUALITY PROTEIN: protein hedgehog-like [K06224]
  rasp (109413925): protein-cysteine N-palmitoyltransferase Rasp [K24678; EC 2.3.1.-]
  109622069: protein-cysteine N-palmitoyltransferase Rasp-like [K24678; EC 2.3.1.-]
  disp (109416364): LOW QUALITY PROTEIN: protein dispatched [K24680]
  109418438: interference hedgehog-like isoform X1 [K20245]
  109426167: interference hedgehog-like isoform X1 [K20245]
  Smurf (109413135): LOW QUALITY PROTEIN: E3 ubiquitin-protein ligase SMURF2-like [K04678; EC 2.3.2.26]
  109403598: G protein-coupled receptor kinase 2 isoform X1 [K08291; EC 2.7.11.16]
  Gprk2 (109414765): G protein-coupled receptor kinase 2-like isoform X1 [K08291; EC 2.7.11.16]
  109397500: cullin-3 [K03869]
  Cul3 (115255198): LOW QUALITY PROTEIN: cullin-3-like [K03869]
  115255214: cullin-3-like [K03869]
